# beta-Lactam resistance - Aquipseudomonas campi
KEGG pathway pcam01501
Organism: Aquipseudomonas campi (Prokaryotes > Bacteria > other Gammaproteobacteria > Aquipseudomonas)
Derived from the reference map by orthology, which does not show that the pathway is active here.
Class: Human Diseases > Drug resistance: antimicrobial

## Interactions and regulation (reference wiring, genes placed by orthology)
* HNE05_01410 [oprD]/HNE05_12000 [oprD] activates beta-Lactam antibiotics.
* beta-Lactam antibiotics inhibits HNE05_15730 [mrcA], mrdA, HNE05_13925 [ftsI] and the complex of HNE05_13060 [acrB]/HNE05_13745 [acrB]/HNE05_09360 [acrB] + HNE05_13065 [acrA]/HNE05_13740 [acrA]/HNE05_09365 [acrA] + HNE05_00865 [tolC].
* beta-Lactam antibiotics indirectly activates HNE05_13810 [ampG].
* HNE05_13810 [ampG] indirectly activates nagZ/HNE05_08165 [nagZ].
* HNE05_13070 [nalD] represses expression of HNE05_13065 [acrA]/HNE05_13740 [acrA]/HNE05_09365 [acrA] and HNE05_13060 [acrB]/HNE05_13745 [acrB]/HNE05_09360 [acrB].
* HNE05_11135 [ampC] inhibits beta-Lactam antibiotics.
* blaOXA inhibits beta-Lactam antibiotics.

## Genes
* HNE05_01410: OprD family porin [K18093; EC 3.4.21.-]
* HNE05_12000: OprD family porin [K18093; EC 3.4.21.-]
* HNE05_13810: AmpG family muropeptide MFS transporter [K08218]
* nagZ (HNE05_05580): beta-N-acetylhexosaminidase [K01207; EC 3.2.1.52]
* HNE05_08165: glycoside hydrolase family 3 protein [K01207; EC 3.2.1.52]
* HNE05_11135: beta-lactamase [K01467; EC 3.5.2.6]
* HNE05_13070: TetR family transcriptional regulator [K18135]
* HNE05_13065: efflux RND transporter periplasmic adaptor subunit [K03585]
* HNE05_13740: efflux RND transporter periplasmic adaptor subunit [K03585]
* HNE05_09365: efflux RND transporter periplasmic adaptor subunit [K03585]
* HNE05_13060: multidrug efflux RND transporter permease subunit [K18138]
* HNE05_13745: multidrug efflux RND transporter permease subunit [K18138]
* HNE05_09360: efflux RND transporter permease subunit [K18138]
* HNE05_00865: TolC family outer membrane protein [K12340]
* HNE05_15730: penicillin-binding protein 1A [K05366; EC 2.4.99.28, 3.4.16.4]
* mrdA (HNE05_14935): penicillin-binding protein 2 [K05515; EC 3.4.16.4]
* HNE05_13925: penicillin-binding protein 2 [K03587; EC 3.4.16.4]
* blaOXA (HNE05_18220): class D beta-lactamase [K17838; EC 3.5.2.6]
